Phosphonate and phosphinate metabolism in Bipolaris sorokiniana
Subsystem of Bipolaris_sorokiniana_COBRApy_compatible (JorgeAEP/JorgeEspejel_MasterThesis), a genome-scale metabolic model of Bipolaris sorokiniana. It holds 6 reactions and 6 genes.

1. CTP:choline-phosphate cytidylyltransferase, EC 2.7.7.15
   CTP + N-Trimethyl-2-aminoethylphosphonate <=> Diphosphate + CMP-N-trimethyl-2-aminoethylphosphonate  (system)
   Genes: COCSADRAFT_222827
   Note: Included by getKEGGModelForOrganism (using HMMs)

2. CMP-N-trimethyl-2-aminoethylphosphonate:1,2-diacylglycerol (N-trimethyl-2-aminoethylphosphonyl)transferase, EC 2.7.8.2
   1,2-Diacyl-sn-glycerol + CMP-N-trimethyl-2-aminoethylphosphonate <=> CMP + Diacylglyceryl-N-trimethyl-2-aminoethylphosphonate  (system)
   Genes: COCSADRAFT_35446 or COCSADRAFT_161521
   Note: Included by getKEGGModelForOrganism (using HMMs)

3. CTP:ethanolamine-phosphate cytidylyltransferase, EC 2.7.7.14, 2.7.7.107
   CTP + 2-Aminoethylphosphonate <=> Diphosphate + CMP-2-aminoethylphosphonate  (system)
   Genes: COCSADRAFT_121554
   Note: Included by getKEGGModelForOrganism (using HMMs)

4. CMP-2-aminoethylphosphonate:1,2-diacylglycerol (2-aminoethylphosphonyl)transferase, EC 2.7.8.1
   1,2-Diacyl-sn-glycerol + CMP-2-aminoethylphosphonate <=> CMP + Diacylglyceryl-2-aminoethylphosphonate  (system)
   Genes: COCSADRAFT_35446 or COCSADRAFT_161521
   Note: Included by getKEGGModelForOrganism (using HMMs)

5. acetyl-CoA:3-phosphonopyruvate C-acetyltransferase, EC 2.3.3.19
   H2O + Acetyl-CoA + 3-Phosphonopyruvate => CoA + (R)-2-(Phosphonomethyl)malate  (system)
   Genes: COCSADRAFT_197124 or COCSADRAFT_179689
   Note: Included by getKEGGModelForOrganism (using HMMs)

6. rxn11734, EC 3.11.1.3
   H2O + 3-Phosphonopyruvate <=> Orthophosphate + Pyruvate  (system)